Glycolysis / Gluconeogenesis - Streptomyces niveus
KEGG pathway snw00010
Organism: Streptomyces niveus (Prokaryotes > Bacteria > Actinomycetota > Streptomyces)
Genes are placed on KEGG's reference pathway by orthology. The organism may not use every step.
Class: Metabolism > Carbohydrate metabolism

Glycolysis is the process of converting glucose into pyruvate and generating small amounts of ATP (energy) and NADH (reducing power). It is a central pathway that produces important precursor metabolites: six-carbon compounds of glucose-6P and fructose-6P and three-carbon compounds of glycerone-P, glyceraldehyde-3P, glycerate-3P, phosphoenolpyruvate, and pyruvate. Acetyl-CoA, another important precursor metabolite, is produced by oxidative decarboxylation of pyruvate. When the enzyme genes of this pathway are examined in completely sequenced genomes, the reaction steps of three-carbon compounds from glycerone-P to pyruvate form a conserved core module, which is found in almost all organisms and which sometimes contains operon structures in bacterial genomes. Gluconeogenesis is a synthesis pathway of glucose from noncarbohydrate precursors. It is essentially a reversal of glycolysis with minor variations of alternative paths.

Glycolysis (Embden-Meyerhof pathway), glucose => pyruvate (module M00001, complete in this genome)
(1) alpha-D-Glucose => alpha-D-Glucose 6-phosphate. ATP + alpha-D-Glucose <=> ADP + alpha-D-Glucose 6-phosphate (R01786, EC 2.7.1.2). Catalysed by glucokinase: BBN63_18960, BBN63_25955, BBN63_31340. Alternatively: Polyphosphate + alpha-D-Glucose <=> Polyphosphate + alpha-D-Glucose 6-phosphate (R02189, EC 2.7.1.63). Catalysed by polyphosphate glucokinase: BBN63_11285.
(2) alpha-D-Glucose 6-phosphate <=> D-Fructose 6-phosphate (R13199, EC 5.3.1.9). Catalysed by glucose-6-phosphate isomerase: BBN63_26855.
(3) D-Fructose 6-phosphate => D-Fructose 1,6-bisphosphate. ATP + D-Fructose 6-phosphate <=> ADP + D-Fructose 1,6-bisphosphate (R00756, EC 2.7.1.11). Catalysed by ATP-dependent phosphofructokinase / diphosphate-dependent phosphofructokinase: BBN63_09715, BBN63_25990, BBN63_30645.
(4) D-Fructose 1,6-bisphosphate <=> Glycerone phosphate + D-Glyceraldehyde 3-phosphate (R01068, EC 4.1.2.13). Catalysed by fructose-bisphosphate aldolase, class II: BBN63_03125, BBN63_15075, BBN63_18945.
(5) Glycerone phosphate <=> D-Glyceraldehyde 3-phosphate. D-Glyceraldehyde 3-phosphate <=> Glycerone phosphate (R01015, EC 5.3.1.1). Catalysed by triosephosphate isomerase (TIM): BBN63_26835.
(6) D-Glyceraldehyde 3-phosphate <=> 3-Phospho-D-glyceroyl phosphate. D-Glyceraldehyde 3-phosphate + Orthophosphate + NAD+ <=> 3-Phospho-D-glyceroyl phosphate + NADH + H+ (R01061, EC 1.2.1.12). Catalysed by glyceraldehyde 3-phosphate dehydrogenase (phosphorylating): BBN63_26825, BBN63_30775.
(7) 3-Phospho-D-glyceroyl phosphate <=> 3-Phospho-D-glycerate. ATP + 3-Phospho-D-glycerate <=> ADP + 3-Phospho-D-glyceroyl phosphate (R01512, EC 2.7.2.3). Catalysed by phosphoglycerate kinase: BBN63_26830.
(8) 3-Phospho-D-glycerate <=> 2-Phospho-D-glycerate. 2-Phospho-D-glycerate <=> 3-Phospho-D-glycerate (R01518, EC 5.4.2.11). Catalysed by 2,3-bisphosphoglycerate-dependent phosphoglycerate mutase: BBN63_18790, BBN63_32090; 2,3-bisphosphoglycerate-dependent phosphoglycerate mutase: BBN63_15460, BBN63_34270.
(9) 2-Phospho-D-glycerate <=> Phosphoenolpyruvate. 2-Phospho-D-glycerate <=> Phosphoenolpyruvate + H2O (R00658, EC 4.2.1.11). Catalysed by enolase 1/2/3: BBN63_21165.
(10) Phosphoenolpyruvate => Pyruvate. ATP + Pyruvate <=> ADP + Phosphoenolpyruvate (R00200, EC 2.7.1.40). Catalysed by pyruvate kinase: BBN63_09730, BBN63_26570.

Gluconeogenesis, oxaloacetate => fructose-6P (module M00003, complete in this genome)
(1) Oxaloacetate => Phosphoenolpyruvate. GTP + Oxaloacetate <=> GDP + Phosphoenolpyruvate + CO2 (R00431, EC 4.1.1.32). Catalysed by phosphoenolpyruvate carboxykinase (GTP): BBN63_11640. Alternatively: ITP + Oxaloacetate <=> IDP + Phosphoenolpyruvate + CO2 (R00726, EC 4.1.1.32). Catalysed by phosphoenolpyruvate carboxykinase (GTP): BBN63_11640.
(2) Phosphoenolpyruvate <=> 2-Phospho-D-glycerate. Reaction R00658 (BBN63_21165), as in step 9 of module M00001.
(3) 2-Phospho-D-glycerate <=> 3-Phospho-D-glycerate. Reaction R01518 (BBN63_18790, BBN63_32090, BBN63_15460, BBN63_34270), as in step 8 of module M00001.
(4) 3-Phospho-D-glycerate <=> 3-Phospho-D-glyceroyl phosphate. Reaction R01512 (BBN63_26830), as in step 7 of module M00001.
(5) 3-Phospho-D-glyceroyl phosphate <=> D-Glyceraldehyde 3-phosphate. Reaction R01061 (BBN63_26825, BBN63_30775), as in step 6 of module M00001.
(6) D-Glyceraldehyde 3-phosphate <=> Glycerone phosphate. Reaction R01015 (BBN63_26835), as in step 5 of module M00001.
(7) Glycerone phosphate + D-Glyceraldehyde 3-phosphate <=> D-Fructose 1,6-bisphosphate. Reaction R01068 (BBN63_03125, BBN63_15075, BBN63_18945), as in step 4 of module M00001.
(8) D-Fructose 1,6-bisphosphate => D-Fructose 6-phosphate. D-Fructose 1,6-bisphosphate + H2O <=> D-Fructose 6-phosphate + Orthophosphate (R00762, EC 3.1.3.11). Catalysed by fructose-1,6-bisphosphatase II: BBN63_11320.

Pyruvate oxidation, pyruvate => acetyl-CoA (module M00307, complete in this genome)
(1) Pyruvate + Thiamin diphosphate => 2-(alpha-Hydroxyethyl)thiamine diphosphate. Pyruvate + Thiamin diphosphate <=> 2-(alpha-Hydroxyethyl)thiamine diphosphate + CO2 (R00014, EC 1.2.4.1). Catalysed by pyruvate dehydrogenase E1 component: BBN63_24515, BBN63_25705.
(2) 2-(alpha-Hydroxyethyl)thiamine diphosphate + Enzyme N6-(lipoyl)lysine <=> [Dihydrolipoyllysine-residue acetyltransferase] S-acetyldihydrolipoyllysine + Thiamin diphosphate (R03270, EC 1.2.4.1). Catalysed by pyruvate dehydrogenase E1 component: BBN63_24515, BBN63_25705.
(3) [Dihydrolipoyllysine-residue acetyltransferase] S-acetyldihydrolipoyllysine <=> Acetyl-CoA + Enzyme N6-(dihydrolipoyl)lysine. Acetyl-CoA + Enzyme N6-(dihydrolipoyl)lysine <=> CoA + [Dihydrolipoyllysine-residue acetyltransferase] S-acetyldihydrolipoyllysine (R02569, EC 2.3.1.12). Catalysed by pyruvate dehydrogenase E2 component (dihydrolipoyllysine-residue acetyltransferase): BBN63_25715.
* Alternative to steps 1-3: Pyruvate => Acetyl-CoA. Pyruvate + CoA + NAD+ <=> Acetyl-CoA + CO2 + NADH + H+ (R00209, EC 1.2.1.104). Catalysed by pyruvate dehydrogenase E1 component: BBN63_24515, BBN63_25705; dihydrolipoyl dehydrogenase: BBN63_25720; pyruvate dehydrogenase E2 component (dihydrolipoyllysine-residue acetyltransferase): BBN63_25715. Alternatively: 2 Reduced ferredoxin + Acetyl-CoA + CO2 + 2 H+ <=> 2 Oxidized ferredoxin + Pyruvate + CoA (R01196, EC 1.2.7.11). Catalysed by 2-oxoglutarate/2-oxoacid ferredoxin oxidoreductase subunit alpha: BBN63_13300, BBN63_24970; 2-oxoglutarate/2-oxoacid ferredoxin oxidoreductase subunit beta: BBN63_13305, BBN63_24965.
(4) Enzyme N6-(dihydrolipoyl)lysine <=> Enzyme N6-(lipoyl)lysine. Enzyme N6-(dihydrolipoyl)lysine + NAD+ <=> Enzyme N6-(lipoyl)lysine + NADH + H+ (R07618, EC 1.8.1.4). Catalysed by dihydrolipoyl dehydrogenase: BBN63_25720.

Further reactions
* alpha-D-Glucose <=> beta-D-Glucose (R01602, EC 5.1.3.3). Catalysed by aldose 1-epimerase: BBN63_15085, BBN63_24395.
* beta-D-Glucose => beta-D-Glucose 6-phosphate. ATP + beta-D-Glucose <=> ADP + beta-D-Glucose 6-phosphate (R01600, EC 2.7.1.2). Catalysed by glucokinase: BBN63_18960, BBN63_25955, BBN63_31340.
* beta-D-Glucose => beta-D-Glucose 6-phosphate. Polyphosphate + beta-D-Glucose <=> Polyphosphate + beta-D-Glucose 6-phosphate (R02187, EC 2.7.1.63). Catalysed by polyphosphate glucokinase: BBN63_11285.
* alpha-D-Glucose 6-phosphate <=> beta-D-Glucose 6-phosphate (R02739, EC 5.3.1.9). Catalysed by glucose-6-phosphate isomerase: BBN63_26855.
* alpha-D-Glucose 6-phosphate <=> beta-D-Fructose 6-phosphate (R02740, EC 5.3.1.9). Catalysed by glucose-6-phosphate isomerase: BBN63_26855.
* D-Fructose 6-phosphate <=> D-Fructose 1,6-bisphosphate. Diphosphate + D-Fructose 6-phosphate <=> Orthophosphate + D-Fructose 1,6-bisphosphate (R00764, EC 2.7.1.90). Catalysed by ATP-dependent phosphofructokinase / diphosphate-dependent phosphofructokinase: BBN63_09715, BBN63_25990, BBN63_30645.
* Pyruvate <=> Phosphoenolpyruvate. ATP + Pyruvate + Orthophosphate <=> AMP + Phosphoenolpyruvate + Diphosphate (R00206, EC 2.7.9.1). Catalysed by pyruvate, orthophosphate dikinase: BBN63_24090.
* Acetate => Acetyl-CoA. ATP + Acetate + CoA <=> AMP + Diphosphate + Acetyl-CoA (R00235, EC 6.2.1.1). Catalysed by acetyl-CoA synthetase: BBN63_05880, BBN63_14590.
* Acetaldehyde <=> Acetate. Acetaldehyde + NAD+ + H2O <=> Acetate + NADH + H+ (R00710, EC 1.2.1.3). Catalysed by aldehyde dehydrogenase (NAD+): BBN63_11915, BBN63_14320, BBN63_28010, BBN63_32105, BBN63_32140, BBN63_32180.
* Acetaldehyde <=> Acetate. Acetaldehyde + NADP+ + H2O <=> Acetate + NADPH + H+ (R00711, EC 1.2.1.-). Catalysed by aldehyde dehydrogenase: BBN63_33025.
* Ethanol <=> Acetaldehyde. Ethanol + NADP+ <=> Acetaldehyde + NADPH + H+ (R00746, EC 1.1.1.2). Catalysed by alcohol dehydrogenase (NADP+): BBN63_07120, BBN63_32060, BBN63_32185.
* Ethanol <=> Acetaldehyde. Ethanol + NAD+ <=> Acetaldehyde + NADH + H+ (R00754, EC 1.1.1.1). Catalysed by S-(hydroxymethyl)glutathione dehydrogenase / alcohol dehydrogenase: BBN63_28015; alcohol dehydrogenase, propanol-preferring: BBN63_25565.
* D-Glucose 1-phosphate <=> alpha-D-Glucose 6-phosphate (R00959, EC 5.4.2.2). Catalysed by phosphoglucomutase: BBN63_02255.
* D-Glucose => alpha-D-Glucose 6-phosphate. Protein N(pi)-phospho-L-histidine + D-Glucose <=> Protein histidine + alpha-D-Glucose 6-phosphate (R02738, EC 2.7.1.199). Catalysed by sugar PTS system EIIA component: BBN63_29785.
* Salicin => Salicin 6-phosphate. Protein N(pi)-phospho-L-histidine + Salicin <=> Protein histidine + Salicin 6-phosphate (R04394, EC 2.7.1.-). Catalysed by sugar PTS system EIIA component: BBN63_29785.
* Salicin 6-phosphate => beta-D-Glucose 6-phosphate. Salicin 6-phosphate + H2O <=> Salicyl alcohol + beta-D-Glucose 6-phosphate (R05134, EC 3.2.1.86). Catalysed by 6-phospho-beta-glucosidase: BBN63_06200, BBN63_23280.
* Arbutin => Arbutin 6-phosphate. Protein N(pi)-phospho-L-histidine + Arbutin <=> Protein histidine + Arbutin 6-phosphate (R05132, EC 2.7.1.-). Catalysed by sugar PTS system EIIA component: BBN63_29785.
* Arbutin 6-phosphate => beta-D-Glucose 6-phosphate. Arbutin 6-phosphate + H2O <=> Hydroquinone + beta-D-Glucose 6-phosphate (R05133, EC 3.2.1.86). Catalysed by 6-phospho-beta-glucosidase: BBN63_06200, BBN63_23280.

Modules complete in this genome
* Glycolysis, core module involving three-carbon compounds (M00002)
* Gluconeogenesis, oxaloacetate => fructose-6P (M00003)
* Glycolysis (Embden-Meyerhof pathway), glucose => pyruvate (M00001)
* Pyruvate oxidation, pyruvate => acetyl-CoA (M00307)
